EMBL GEMs Porphyromonas levii DSM 23370, a genome-scale metabolic model of Porphyromonas levii DSM 23370: subsystems with one or two reactions
The model file names no subsystems; reactions are grouped by the subsystem or pathway that their identifiers have in BiGG, VMH, KEGG or MetaCyc, so a group may be only a fragment of its pathway.

PHAs Metabolism
- (R)-3-Hydroxyoctanoyl-[acyl-carrier protein] + Coenzyme A <=> Acyl carrier protein + (R)-Hydroxyoctanoyl-CoA in the cytosol. 3 Hydroxyacyl ACPCoA Transacylase, no gene assigned.
- 3-Oxooctanoyl-CoA + H+ + Nicotinamide adenine dinucleotide phosphate - reduced <=> Nicotinamide adenine dinucleotide phosphate + (R)-Hydroxyoctanoyl-CoA in the cytosol. 3R  3 Hydroxyacyl CoANADP oxidoreductase (EC 1.1.1.36), encoded by WP_018357446.1.

Butanoate metabolism
- 4-Hydroxybutanoyl-CoA => H2O + Vinylacetyl-CoA in the cytosol. 4-hydroxybutanoyl-CoA dehydratase, encoded by IX315_RS02090 [WP_018357738_1].
- CO2 + H2O <=> H+ + Bicarbonate in the cytosol. HCO3 equilibration reaction (EC 4.2.1.1), spontaneous (no gene).

Aminosugars metabolism
- N-Acetyl-D-glucosamine 6-phosphate <=> N-Acetyl-D-glucosamine 1-phosphate in the cytosol. Phosphoacetylglucosamine mutase (EC 5.4.2.3), no gene assigned.

Fatty Acid Degradation
- Crotonoyl-CoA + H+ + Nicotinamide adenine dinucleotide - reduced => Butanoyl-CoA + Nicotinamide adenine dinucleotide in the cytosol. Acyl-CoA dehydrogenase (butanoyl-CoA) (EC 1.3.99.2), encoded by WP_018357946.1.
- H+ + Trans-Hex-2-enoyl-CoA + Nicotinamide adenine dinucleotide - reduced => Hexanoyl-CoA (n-C6:0CoA) + Nicotinamide adenine dinucleotide in the cytosol. Acyl-CoA dehydrogenase (hexanoyl-CoA) (EC 1.3.1.44), encoded by WP_018357946.1.

Nucleotides
- DAMP + DATP <=> 2 DADP in the cytosol. Adenylate kinase (d form), encoded by IX315_RS08795 [WP_018359034_1].

Thiamine metabolism
- 5-amino-1-(5-phospho-D-ribosyl)imidazole + 2 H+ => 4-Amino-5-hydroxymethyl-2-methylpyrimidine + Glycolaldehyde + Phosphate in the cytosol. 4 amino 5 hydroxymethyl 2 methylpyrimidine synthetase, encoded by WP_018357601.1.

Coenzymes and prosthetic groups
- 5-amino-1-(5-phospho-D-ribosyl)imidazole + H2O => 4-Amino-5-hydroxymethyl-2-methylpyrimidine + Glycolaldehyde + 0.5 O2 + Phosphate in the cytosol. 4 amino 5 hydroxymethyl 2 methylpyrimidine synthetase, encoded by WP_018357601.1.

IMP Biosynthesis
- 5-amino-1-(5-phospho-D-ribosyl)imidazole + CO2 <=> 5-amino-1-(5-phospho-D-ribosyl)imidazole-4-carboxylate + H+ in the cytosol. Phosphoribosylaminoimidazole carboxylase (EC 4.1.1.21), encoded by purE [WP_018359057_1].

1 2 Propanediol Catabolism
- H+ + Nicotinamide adenine dinucleotide - reduced + Propanal <=> Nicotinamide adenine dinucleotide + 1-Propanol in the cytosol. Alcohol dehydrogenase Propanal (EC 1.1.1.202), encoded by IX315_RS02105 [WP_018357741_1].

Ubiquinone Biosynthesis
- 2-Demethylmenaquinone 8 + S-Adenosyl-L-methionine + H+ => S-Adenosyl-L-homocysteine + Menaquinol 8 in the cytosol. S-adenosylmethione:2-demthylmenaquinone methyltransferase (menaquinone 8), encoded by WP_018358331.1.

ATP-driven transport
- ATP [cytosol] + H2O [cytosol] + L-Arginine [extracellular space] => ADP [cytosol] + L-Arginine [cytosol] + H+ [cytosol] + Phosphate [cytosol]. L-arginine transport via ABC system (EC 3.6.3.21), no gene assigned.

Glycine, serine and threonine metabolism
- Betaine aldehyde + H2O + Nicotinamide adenine dinucleotide => Glycine betaine + 2 H+ + Nicotinamide adenine dinucleotide - reduced in the cytosol. Betaine-aldehyde dehydrogenase (EC 1.2.1.8), no gene assigned.
- Glycine + H+ + Lipoylprotein => CO2 + S Aminomethyldihydrolipoylprotein in the cytosol. Glycine-cleavage complex (EC 1.4.4.2), no gene assigned.

ROS Detoxification
- 2 H+ + Hydrogen peroxide + 2 Ferrocytochrome c-553 => 2 H2O + 2 Ferricytochrome c-553 in the cytosol. CCP (EC 1.11.1.5), no gene assigned.

Other Amino Acid Metabolism
- Choline + Nicotinamide adenine dinucleotide => Betaine aldehyde + H+ + Nicotinamide adenine dinucleotide - reduced in the cytosol. Choline dehydrogenase (EC 1.1.1.1), encoded by IX315_RS02110 [WP_018357742_1].

Lysine biosynthesis
- 2,3-Dihydrodipicolinate + H+ + Nicotinamide adenine dinucleotide - reduced <=> Nicotinamide adenine dinucleotide + 2,3,4,5-Tetrahydrodipicolinate in the cytosol. Dihydrodipicolinate reductase (NADH) reversible (EC 1.3.1.26), encoded by WP_018358767.1.

Folate biosynthesis
- Dihydroneopterin => Glycolaldehyde + 2 Amino 4 hydroxy 6 hydroxymethyl 7 8 dihydropteridine in the cytosol. Dihydroneopterin aldolase, encoded by WP_018358786.1.
- Chorismate + Ammonium => 4-amino-4-deoxychorismate + H2O in the cytosol. PABB (EC 2.6.1.85), encoded by IX315_RS09435 [WP_026215777_1].

Riboflavin metabolism
- GTP + 3 H2O => Formate + 2 H+ + Diphosphate + 2 5 Diamino 6 hydroxy 4 5 phosphoribosylamino pyrimidine in the cytosol. GTP cyclohydrolase II, encoded by IX315_RS00585 [WP_018359302_1].
- H+ + H2O + 2 5 Diamino 6 hydroxy 4 5 phosphoribosylamino pyrimidine => 5-Amino-6-(5'-phosphoribosylamino)uracil + Ammonium in the cytosol. Diaminohydroxyphosphoribosylaminopyrimidine deaminase, encoded by WP_018358438.1.

Tetrahydrobiopterin
- H+ + Nicotinamide adenine dinucleotide - reduced + 6,7-Dihydrobiopterin => Nicotinamide adenine dinucleotide + Tetrahydrobiopterin in the cytosol. 6,7-dihydropteridine reductase (EC 1.5.1.34), encoded by IX315_RS06365 [WP_018358487_1].

Polyprenyl Metabolism
- Farnesyl diphosphate + 7 Isopentenyl diphosphate => 7 Diphosphate + All trans Decaprenyl diphosphate in the cytosol. Decaprenyl synthase (EC 2.5.1.91), encoded by WP_018358584.1.
- Isopentenyl diphosphate + All trans Decaprenyl diphosphate => Diphosphate + Undecaprenyl diphosphate in the cytosol. Undecaprenyl-diphosphate synthase, encoded by WP_018358584.1.

Pyrimidine catabolism
- 5,6-dihydrouracil + Nicotinamide adenine dinucleotide phosphate <=> H+ + Nicotinamide adenine dinucleotide phosphate - reduced + Uracil in the cytosol. Dihydrouracil dehydrogenase (NADP) (EC 1.3.1.2), encoded by IX315_RS05800 [WP_018359310_1].

Fatty acid activation
- ATP + Coenzyme A + Hexadecanoate (n-C16:0) => AMP + Palmitoyl-CoA (n-C16:0CoA) + Diphosphate in the cytosol. Fatty acid  CoA ligase  hexadecanoate (EC 6.2.1.3), encoded by IX315_RS01240 [WP_018357362_1].

Fatty Acid Metabolism
- ATP + 9 Coenzyme A + 7 Flavin adenine dinucleotide oxidized + 8 H2O + 8 Nicotinamide adenine dinucleotide + Octadecenoate (n-C18:1) => 9 Acetyl-CoA + AMP + 7 Flavin adenine dinucleotide reduced + 8 H+ + 8 Nicotinamide adenine dinucleotide - reduced + Diphosphate in the cytosol. FAO10, no gene assigned.

One carbon pool by folate
- 5,6,7,8-Tetrahydrofolate + S Aminomethyldihydrolipoylprotein => 5,10-Methylenetetrahydrofolate + Ammonium + Dihydrolipolprotein in the cytosol. Glycine cleavage complex (EC 2.1.2.10), encoded by WP_026215715.1 or (WP_018359056.1 and WP_026215715.1).

Calvin cycle/Pentose phosphate pathway
- (R)-S-Lactoylglutathione <=> Reduced glutathione + Methylglyoxal in the cytosol. Glyoxalase I; Ni-dependent (EC 4.4.1.5), encoded by IX315_RS01950 [WP_018357987_1].

Starch and sucrose metabolism
- H2O + Maltose => 2 D-Glucose in the cytosol. Alpha glucosidase (EC 3.2.1.20), encoded by WP_018358392.1.

Terpenoid backbone biosynthesis
- 2-C-methyl-D-erythritol 2,4-cyclodiphosphate + Nicotinamide adenine dinucleotide phosphate - reduced => 1-hydroxy-2-methyl-2-(E)-butenyl 4-diphosphate + H2O + Nicotinamide adenine dinucleotide phosphate in the cytosol. 2C-methyl-D-erythritol 2,4 cyclodiphosphate dehydratase, encoded by WP_018358592.1.

Nicotinate and nicotinamide metabolism
- H+ + Nicotinate + 5-Phospho-alpha-D-ribose 1-diphosphate => Nicotinate D-ribonucleotide + Diphosphate in the cytosol. NAPRTase (EC 2.4.2.11), encoded by pncB [WP_018358594_1].

Biomass and maintenance functions
- ATP + H2O => ADP + H+ + Phosphate in the cytosol. Nucleoside-triphosphatase (ATP) (EC 3.6.4.9), encoded by rsgA [WP_018357343_1] or WP_018358114.1 or WP_026215769.1.
- ATP + H2O => ADP + H+ + Phosphate in the cytosol. ATP maintenance requirement (EC 3.6.1.15, 3.6.1.3, 3.6.1.5), spontaneous (no gene).

TCA cycle
- 2-Oxoglutarate + Coenzyme A + H+ + Oxidized ferredoxin => CO2 + Succinyl-CoA + Reduced ferredoxin in the cytosol. 2-oxoglutarate synthase (rev) (EC 1.2.7.3), no gene assigned.
- Nicotinamide adenine dinucleotide + Dihydrolipoamide => H+ + Nicotinamide adenine dinucleotide - reduced + Lipoamide in the cytosol. Pyruvate dehydrogenase (dihydrolipoamide dehydrogenase) reversible (EC 1.8.1.4), encoded by WP_018358065.1.

Gluconeogenesis
- H+ + Pyruvate + Lipoamide => CO2 + S-Acetyldihydrolipoamide in the cytosol. Pyruvate dehydrogenase (lipoamide) (EC 1.2.4.1), no gene assigned.
- Coenzyme A + S-Acetyldihydrolipoamide <=> Acetyl-CoA + Dihydrolipoamide in the cytosol. Pyruvate dehydrogenase (dihydrolipoamide) reversible (EC 2.3.1.12), no gene assigned.

Homogentisate Pathway
- O2 + L-Phenylalanine + Tetrahydrobiopterin => H2O + L-Tyrosine + 6,7-Dihydrobiopterin in the cytosol. L-Phenylalanine,tetrahydrobiopterin:oxygen oxidoreductase (4-hydroxylating) Phenylalanine, tyrosine and tryptophan biosynthesis EC:1.14.16.1, no gene assigned.

Propanoate metabolism
- ATP + Bicarbonate + Propanoyl-CoA => ADP + H+ + (S)-Methylmalonyl-CoA + Phosphate in the cytosol. Propionyl-CoA carboxylase (EC 6.4.1.3), encoded by WP_018358210.1.

Respiration
- ATP + Diphosphate => ADP + Inorganic triphosphate in the cytosol. Polyphosphate kinase, encoded by WP_051074819.1.
- ATP + Phosphate => ADP + Diphosphate in the cytosol. Polyphosphate kinase, encoded by WP_051074819.1.

Vitamin B6 metabolism
- O2 + Pyridoxine => Hydrogen peroxide + Pyridoxal in the cytosol. Pyridoxine oxidase (EC 1.4.3.5), encoded by WP_018357576.1.

Pyridoxine Metabolism
- 2 Hydrogen peroxide + Pyridoxamine => 2 H2O + Ammonium + 0.5 O2 + Pyridoxal in the cytosol. Pyridoxal oxidase (EC 1.4.3.5), encoded by WP_018357576.1.

Oxidoreduction of electron transfer metabolites
- H+ + Nicotinamide adenine dinucleotide phosphate - reduced + Succinyl-CoA <=> Coenzyme A + Nicotinamide adenine dinucleotide phosphate + Succinic semialdehyde in the cytosol. Succinyl-coA reductase (NADPH) (EC 1.2.1.76), no gene assigned.

Lipopolysaccharide biosynthesis
- DTDP-L-rhamnose + Nicotinamide adenine dinucleotide phosphate <=> DTDP-4-dehydro-6-deoxy-L-mannose + H+ + Nicotinamide adenine dinucleotide phosphate - reduced in the cytosol. DTDP-4-dehydrorhamnose reductase (EC 1.1.1.133), encoded by WP_018357460.1.

Cofactor and Prosthetic Group Metabolism
- Hydrogen peroxide + Reduced thioredoxin => 2 H2O + Oxidized thioredoxin in the cytosol. Hydrogen peroxide reductase (thioredoxin) (EC 1.11.1.16), encoded by (bcp [WP_018358205_1] and WP_018358334.1) or (bcp [WP_018358205_1] and WP_018358852.1).